External stimuli response > light > UV-A/blue light > zeitlupe-mediated photoperception > regulator protein (GIGANTEA)
Secale cereale, MapMan bin assignment (PLAZA 5.0)

Identifier: 26.1.2.3.2
Parent bin: External stimuli response > light > UV-A/blue light > zeitlupe-mediated photoperception

Genes assigned to this bin (1):
- GWHGASIY013797
